Pyridoxal 5'-phosphate biosynthesis in Nonomuraea rhodomycinica

Class: Cofactor biosynthesis. Proteins placed by automatic annotation (unreviewed entries).

Member: pyridoxal 5'-phosphate synthase (glutamine hydrolyzing) (EC 4.3.3.6). Genes: pdxS (HT134_36755, A0A7Y6IWH5)
  aldehydo-D-ribose 5-phosphate + D-glyceraldehyde 3-phosphate + L-glutamine = pyridoxal 5'-phosphate + L-glutamate + phosphate + 3 H2O + H(+) [RHEA:31507]
Member: pyridoxal 5'-phosphate synthase (glutamine hydrolyzing) (EC 4.3.3.6); glutaminase (EC 3.5.1.2). Genes: pdxT (HT134_36775, A0A7Y6IWE2)
  aldehydo-D-ribose 5-phosphate + D-glyceraldehyde 3-phosphate + L-glutamine = pyridoxal 5'-phosphate + L-glutamate + phosphate + 3 H2O + H(+) [RHEA:31507]
  L-glutamine + H2O = L-glutamate + NH4(+) [RHEA:15889]
